Pathway: Exopolysaccharide biosynthesis - Streptococcus porcinus
KEGG pathway spoc00543
Organism: Streptococcus porcinus (Prokaryotes > Bacteria > Bacilli > Streptococcus)
The steps and any description are KEGG's general ones. This genome's genes are matched to them by orthology.
Class: Metabolism > Glycan biosynthesis and metabolism

Genes:
rgpG (NCTC10925_00415): undecaprenyl-phosphate alpha-N-acetylglucosaminephosphotransferase [K02851; EC 2.7.8.33, 2.7.8.35]
cysE (NCTC10925_00342): serine acetyltransferase [K00640; EC 2.3.1.30]
